Organism: Homo sapiens
Evidence: text mining, prediction, high-throughput screens or automatic expansion of pathway diagrams; not curated as such by hand

Text-mined or predicted regulation:
Transcription factors without a cited paper, each regulates transcription of [this gene product]: FOXP1 [PAZAR, DoRothEA confidence D]

Intercellular roles and location: intracellular, transmembrane

Target: NPIPA7
Identifier: E9PJI5
Protein name: Nuclear pore complex-interacting protein family member A7